AGORA2 Eggerthellaceae bacterium AT8: genome-scale metabolic model of Eggerthellaceae bacterium AT8 (version 2.01)
AGORA2 reconstructs the metabolism of human-associated microbes: drafts from KBase/ModelSEED refined with the DEMETER pipeline (Heinken et al. 2023, PMID 36658342).

The model has 789 reactions, 790 metabolites and 504 genes. Metabolites by compartment: cytosol 730, extracellular space 60.

Subsystems (reactions, genes):
- Fatty acid synthesis: 71, 15
- Exchange/demand reaction: 68, 98
- Transport, extracellular: 64, 43
- Glycerophospholipid metabolism: 63, 9
- Nucleotide interconversion: 52, 25
- Cell wall biosynthesis: 50, 24
- Glycolysis/gluconeogenesis: 20, 12
- Ubiquinone and other terpenoid-quinone biosynthesis: 19, 8
- NAD metabolism: 19, 13
- Peptide metabolism: 18, 3
- Folate metabolism: 18, 11
- Valine, leucine, and isoleucine metabolism: 17, 11
- Methionine and cysteine metabolism: 16, 21
- Reactions with no subsystem: 16, 24
- Arginine and proline metabolism: 13, 14
- Purine synthesis: 13, 11
- Phenylalanine metabolism: 13, 17
- Citric acid cycle: 12, 12
- Terpenoid backbone biosynthesis: 12, 7
- Glycine, serine, alanine, and threonine metabolism: 11, 12
- Vitamin B12 metabolism: 10, 3
- Pyruvate metabolism: 10, 13
- CoA synthesis: 9, 6
- Purine catabolism: 9, 6
- Vitamin B2 metabolism: 9, 6
- Histidine metabolism: 9, 10
- Pentose phosphate pathway: 9, 8
- Lysine metabolism: 8, 6
- Pyrimidine catabolism: 8, 5
- Pyrimidine synthesis: 8, 9
- Aminosugar metabolism: 8, 5
- Glutamate metabolism: 7, 10
- Tryptophan metabolism: 7, 9
- Vitamin B6 metabolism: 6, 5
- Fatty acid oxidation: 6, 5
- Alanine and aspartate metabolism: 6, 9
- Thiamine metabolism: 6, 4
- Urea cycle: 5, 5
- Heme synthesis: 5, 5
- Galactose metabolism: 5, 4
- Nucleotide salvage pathway: 4, 4
- Glyoxylate and dicarboxylate metabolism: 4, 6
- Fructose and mannose metabolism: 4, 4
- Propanoate metabolism: 3, 6
- Butanoate metabolism: 3, 6
- Biotin metabolism: 3, 4
- Cholesterol metabolism: 3, 1
- Plant polysaccharide degradation: 3, 1
- tRNA Charging: 3, 3
- Pentose and glucuronate interconversions: 3, 3
- Tyrosine metabolism: 3, 9
- Unassigned: 3, 2
- Glutathione metabolism: 2, 4
- Beta-alanine metabolism: 1, 1
- Starch and sucrose metabolism: 1, 2
- Benzoate degradation: 1, 1
- Others: 1, 1
- Tetrahydrobiopterin metabolism: 1, 1
- Miscellaneous: 1, 1
- Nitrogen metabolism: 1, 1
- Oxidative phosphorylation: 1, 1
- Selenoamino acid metabolism: 1, 1
- Lipopolysaccharide biosynthesis: 1, 1
- Nucleotide sugar metabolism: 1, 1
- Sulfur metabolism: 1, 1
- CoA catabolism: 1, 1